MapMan bin: Protein biosynthesis > aminoacyl-tRNA synthetase activities > glutamyl-tRNA-dependent amidotransferase complex > component GatC
Species: Glycine max
Database: MapMan bin assignment (PLAZA 5.0)
Identifier: 17.2.8.3
Parent bin: Protein biosynthesis > aminoacyl-tRNA synthetase activities > glutamyl-tRNA-dependent amidotransferase complex

Genes assigned to this bin (2):
- LOC100781674 (glutamyl-tRNA(Gln) amidotransferase subunit C, chloroplastic/mitochondrial)
- LOC100804709 (glutamyl-tRNA(Gln) amidotransferase subunit C, chloroplastic/mitochondrial)
